Organism: Lotus japonicus
Source: MapMan bin assignment (MapMan store resource 543)

Deaminase (2):
lotjagi6g1v0296100, lotjagi4g1v0353700

MapMan bin: RNA processing > RNA modification > mRNA methylation > N6-methylated AMP degradation
Identifier: 16.2.5.4
Parent bin: RNA processing > RNA modification > mRNA methylation
Child terms with annotated genes: RNA processing > RNA modification > mRNA methylation > N6-methylated AMP degradation > N6-methylated-AMP deaminase (MAPDA/ADAL) (2)
